EMBL GEMs Paraburkholderia sprentiae WSM5005: Glyoxylate and dicarboxylate metabolism
Organism: Paraburkholderia sprentiae WSM5005
4 reactions and 7 genes.
The model file names no subsystems; reactions are grouped by the subsystem or pathway that their identifiers have in BiGG, VMH, KEGG or MetaCyc, so a group may be only a fragment of its pathway.

1. Glycolate oxidase (GLYCTO1), EC 1.1.3.15
   Glycolate + O2 -> Glyoxylate + Hydrogen peroxide  (cytosol)
   Genes: WP_027195281.1 or (WP_027196740.1 and WP_027196741.1 and WP_027196742.1)

2. Glyoxylate oxidase (GLXO1)
   Glyoxylate + H2O + Nicotinamide adenine dinucleotide -> 2 H+ + Nicotinamide adenine dinucleotide - reduced + Oxalate  (cytosol)
   Genes: WP_027194167.1

3. Serine-glyoxilate aminotransferase (SPT_syn), EC 2.6.1.45
   Glyoxylate + L-Serine <-> Glycine + Hydroxypyruvate  (cytosol)
   Genes: WP_027196801.1

4. Glycine oxidase (GLYO1), EC 1.4.3.19, 1.4.3.3
   Glycine + H2O + O2 -> Glyoxylate + Hydrogen peroxide + Ammonium  (cytosol)
   Genes: WP_034478253.1